A KEGG organism pathway
Organism: Paenibacillus aurantius (Prokaryotes > Bacteria > Bacilli > Paenibacillus)
Derived from the reference map by orthology, which does not show that the pathway is active here.

[Reactions]
* 3-[(3aS,4S,5R,7aS)-5-Hydroxy-7a-methyl-1-oxooctahydro-1H-inden-4-yl]-3-oxopropanoyl-CoA => Acetyl-CoA + (3aS,4S,5R,7aS)-5-Hydroxy-7a-methyl-1-oxooctahydro-1H-indene-4-carboxyl-CoA. 3-[(3aS,4S,5R,7aS)-5-Hydroxy-7a-methyl-1-oxooctahydro-1H-inden-4-yl]-3-oxopropanoyl-CoA + CoA <=> (3aS,4S,5R,7aS)-5-Hydroxy-7a-methyl-1-oxooctahydro-1H-indene-4-carboxyl-CoA + Acetyl-CoA (R13479, EC 2.3.1.16). Catalysed by acetyl-CoA acyltransferase: MJA45_08515.
* 9-Carboxy-6-methyl-3,7-dioxononanoyl-CoA => Acetyl-CoA + 7-Carboxy-4-methyl-5-oxoheptanoyl-CoA. 9-Carboxy-6-methyl-3,7-dioxononanoyl-CoA + CoA <=> 7-Carboxy-4-methyl-5-oxoheptanoyl-CoA + Acetyl-CoA (R13483, EC 2.3.1.16). Catalysed by acetyl-CoA acyltransferase: MJA45_08515.
* 3,24-Dioxocholest-4-en-26-oyl-CoA => Propanoyl-CoA + 3-Oxochol-4-en-24-oyl-CoA. 3,24-Dioxocholest-4-en-26-oyl-CoA + CoA <=> 3-Oxochol-4-en-24-oyl-CoA + Propanoyl-CoA (R13467, EC 2.3.1.16). Catalysed by acetyl-CoA acyltransferase: MJA45_08515.
* 3,22-Dioxochol-4-en-24-oyl-CoA => Acetyl-CoA + 3-Oxopregnene-20-carboxyl-CoA. 3,22-Dioxochol-4-en-24-oyl-CoA + CoA <=> 3-Oxopregnene-20-carboxyl-CoA + Acetyl-CoA (R13471, EC 2.3.1.16). Catalysed by acetyl-CoA acyltransferase: MJA45_08515.

The pathway described above: Steroid degradation - Paenibacillus aurantius
KEGG pathway paun00984
Class: Metabolism > Xenobiotics biodegradation and metabolism
